One subsystem of EMBL GEMs Alkaliphilus oremlandii OhILAs, a genome-scale metabolic model of Alkaliphilus oremlandii OhILAs: 5 reactions and 1 gene.
The model file names no subsystems; reactions are grouped by the subsystem or pathway that their identifiers have in BiGG, VMH, KEGG or MetaCyc, so a group may be only a fragment of its pathway.

- Acetyl-CoA + Decanoyl CoA <-> 3-Oxododecanoyl-CoA + CoA in the cytosol. Acetyl CoA C acyltransferase  decanoyl CoA (EC 2.3.1.16), no gene assigned.
- Acetyl-CoA + Dodecanoyl CoA n C120CoA <-> 3-Oxotetradecanoyl-CoA + CoA in the cytosol. Acetyl CoA C acyltransferase  dodecanoyl CoA, no gene assigned.
- O2 + 2 2-Methylbutanoyl-CoA -> 2 H2O + 2 Trans-2-Methylbut-2-enoyl-CoA in the cytosol. Acyl CoA dehydrogenase  2 methylbutnoyl CoA (EC 1.3.99.2), encoded by WP_012157976.1.
- NAD+ + Decanoyl CoA <-> Trans-Dec-2-enoyl-CoA + H+ + NADH in the cytosol. Acyl CoA dehydrogenase  decanoyl CoA (EC 1.1.1, 1.3.99.3), encoded by WP_012157976.1.
- NAD+ + Dodecanoyl CoA n C120CoA <-> H+ + NADH + Trans Dodec 2 enoyl CoA in the cytosol. Acyl CoA dehydrogenase  dodecanoyl CoA, encoded by WP_012157976.1.

Subsystem: Lipids